Glycolysis in Toxoplasma gondii VEG

Class: Carbohydrate degradation. Proteins placed by automatic annotation (unreviewed entries).

Sub-pathway: D-glyceraldehyde 3-phosphate and glycerone phosphate from D-glucose
Step 1 of 4: hexokinase (EC 2.7.1.1). Genes: TGVEG_265450 (B9QEP9)
  a D-hexose + ATP = a D-hexose 6-phosphate + ADP + H(+) [RHEA:22740]
  D-fructose + ATP = D-fructose 6-phosphate + ADP + H(+) [RHEA:16125]
Step 2 of 4: glucose-6-phosphate isomerase (EC 5.3.1.9). Genes: pgi (TGVEG_283780, V4Z938)
  alpha-D-glucose 6-phosphate = beta-D-fructose 6-phosphate [RHEA:11816]
Step 3 of 4: diphosphate--fructose-6-phosphate 1-phosphotransferase (EC 2.7.1.90). Genes: TGVEG_226960 (B9Q857)
  beta-D-fructose 6-phosphate + diphosphate = beta-D-fructose 1,6-bisphosphate + phosphate + H(+) [RHEA:13613]
Step 3 of 4: 6-phosphofructokinase (EC 2.7.1.11); diphosphate--fructose-6-phosphate 1-phosphotransferase (EC 2.7.1.90). Genes: TGVEG_240890 (B6KFH7)
  beta-D-fructose 6-phosphate + ATP = beta-D-fructose 1,6-bisphosphate + ADP + H(+) [RHEA:16109]
  beta-D-fructose 6-phosphate + diphosphate = beta-D-fructose 1,6-bisphosphate + phosphate + H(+) [RHEA:13613]
Step 4 of 4: fructose-bisphosphate aldolase (EC 4.1.2.13). Genes: TGVEG_236050 (B9Q741)
  beta-D-fructose 1,6-bisphosphate = D-glyceraldehyde 3-phosphate + dihydroxyacetone phosphate [RHEA:14729]

Sub-pathway: D-glyceraldehyde 3-phosphate from glycerone phosphate
Step 1 of 1: triose-phosphate isomerase (EC 5.3.1.1). Genes: TGVEG_233500 (B6KK36), TGVEG_225930 (B9PMJ9)
  D-glyceraldehyde 3-phosphate = dihydroxyacetone phosphate [RHEA:18585]

Sub-pathway: pyruvate from D-glyceraldehyde 3-phosphate
Step 1 of 5: glyceraldehyde-3-phosphate dehydrogenase (phosphorylating) (EC 1.2.1.12); glyceraldehyde-3-phosphate dehydrogenase (NAD(P)(+)) (phosphorylating) (EC 1.2.1.59). Genes: TGVEG_289690 (A0A125YJ41)
  D-glyceraldehyde 3-phosphate + phosphate + NAD(+) = (2R)-3-phospho-glyceroyl phosphate + NADH + H(+) [RHEA:10300]
Step 2 of 5: phosphoglycerate kinase (EC 2.7.2.3). Genes: TGVEG_318230 (B9QI15), TGVEG_222020 (V4ZCI3)
  (2R)-3-phosphoglycerate + ATP = (2R)-3-phospho-glyceroyl phosphate + ADP [RHEA:14801]
Step 5 of 5: pyruvate kinase (EC 2.7.1.40). Genes: TGVEG_256760 (A0A0F7UWM4)
  pyruvate + ATP = phosphoenolpyruvate + ADP + H(+) [RHEA:18157]

Not placed at a step:
Other members. Genes: TGVEG_299070 (B6KVA2), TGVEG_268850 (B9PH46), TGVEG_281400A (V4ZC76)
